L-lysine biosynthesis via DAP pathway in Tenacibaculum aiptasiae

Class: Amino-acid biosynthesis. Proteins placed by automatic annotation (unreviewed entries).

Sub-pathway: (S)-tetrahydrodipicolinate from L-aspartate
Step 1 of 4: aspartate kinase (EC 2.7.2.4). Genes: F7018_00220 (A0A7J5ARR6)
  L-aspartate + ATP = 4-phospho-L-aspartate + ADP [RHEA:23776]
Step 1 of 4: aspartate kinase (EC 2.7.2.4); homoserine dehydrogenase (EC 1.1.1.3). Genes: thrA (F7018_08270, A0A7J5AM53)
  L-aspartate + ATP = 4-phospho-L-aspartate + ADP [RHEA:23776]
  L-homoserine + NAD(+) = L-aspartate 4-semialdehyde + NADH + H(+) [RHEA:15757]
  L-homoserine + NADP(+) = L-aspartate 4-semialdehyde + NADPH + H(+) [RHEA:15761]
Step 1 of 4: aspartate kinase (EC 2.7.2.4); homoserine dehydrogenase (EC 1.1.1.3). Genes: thrA (F7018_10755, A0A7J5AIF7)
  L-aspartate + ATP = 4-phospho-L-aspartate + ADP [RHEA:23776]
  L-homoserine + NADP(+) = L-aspartate 4-semialdehyde + NADPH + H(+) [RHEA:15761]
  L-homoserine + NAD(+) = L-aspartate 4-semialdehyde + NADH + H(+) [RHEA:15757]
Step 2 of 4: aspartate-semialdehyde dehydrogenase (EC 1.2.1.11). Genes: asd (F7018_01530, A0A7J5ASG8)
  L-aspartate 4-semialdehyde + phosphate + NADP(+) = 4-phospho-L-aspartate + NADPH + H(+) [RHEA:24284]
Step 3 of 4: 4-hydroxy-tetrahydrodipicolinate synthase (EC 4.3.3.7). Genes: dapA (F7018_04965, A0A7J5ARU4)
  L-aspartate 4-semialdehyde + pyruvate = (2S,4S)-4-hydroxy-2,3,4,5-tetrahydrodipicolinate + H2O + H(+) [RHEA:34171]
Step 4 of 4: 4-hydroxy-tetrahydrodipicolinate reductase (EC 1.17.1.8). Genes: dapB (F7018_14280, A0A7J5AAX1)
  (S)-2,3,4,5-tetrahydrodipicolinate + NADP(+) + H2O = (2S,4S)-4-hydroxy-2,3,4,5-tetrahydrodipicolinate + NADPH + H(+) [RHEA:35331]
  (S)-2,3,4,5-tetrahydrodipicolinate + NAD(+) + H2O = (2S,4S)-4-hydroxy-2,3,4,5-tetrahydrodipicolinate + NADH + H(+) [RHEA:35323]

Sub-pathway: DL-2,6-diaminopimelate from LL-2,6-diaminopimelate
Step 1 of 1: diaminopimelate epimerase (EC 5.1.1.7). Genes: dapF (F7018_05040, A0A7J5APY8)
  (2S,6S)-2,6-diaminopimelate = meso-2,6-diaminopimelate [RHEA:15393]

Sub-pathway: L-lysine from DL-2,6-diaminopimelate
Step 1 of 1: diaminopimelate decarboxylase (EC 4.1.1.20). Genes: lysA (F7018_06450, A0A7J5AQP2)
  meso-2,6-diaminopimelate + H(+) = L-lysine + CO2 [RHEA:15101]
